7,8-dihydroneopterin triphosphate biosynthesis in Leptotrichia hofstadii

Class: Cofactor biosynthesis. Proteins placed by automatic annotation (unreviewed entries).

Sub-pathway: 7,8-dihydroneopterin triphosphate from GTP
Step 1 of 1: GTP cyclohydrolase I (EC 3.5.4.16). Genes: folE (JCM16775_1305, A0A510JHE3)
  GTP + H2O = 7,8-dihydroneopterin 3'-triphosphate + formate + H(+) [RHEA:17473]
